Inflorescence development

Organism: Selaginella moellendorffii
Source: Plant Reactome R-SMO-8934088; GO: inflorescence development (GO:0010229)

Inferred computationally, by protein orthology, from the curated rice pathway; names of forms and residue numbers follow that pathway's proteins.

Parent pathway: Reproductive structure development
Sub-pathways:
- Long day regulated expression of florigens
- Short day regulated expression of florigens
- Transition from vegetative to reproductive shoot apical meristem

Genes (sub-pathways included) (27): COP1-1, COP1L1-1, LOC9632404, LOC9634137, LOC9635429, LOC9635492, LOC9636614, LOC9636702, LOC9638222, LOC9643108, LOC9643710, LOC9644911, LOC9646411, LOC9649021, LOC9650398, LOC9653421, LOC9653466, LOC9654594, LOC9657990, LOC9660122, LOC9661297, PEBP1-1, PEBP3-1, PHYB, SNRK1.2-1, SmHAP3A-1, SmHAP3A-2